MapMan bin: Chromatin organisation > post-translational histone modification > histone acetylation > NuA4 histone acetyltransferase complex > regulatory component *(BRD6)
Species: Solanum tuberosum
Database: MapMan bin assignment (Mercator4 v7, UniTato)
Identifier: 11.3.2.1.5
Parent bin: Chromatin organisation > post-translational histone modification > histone acetylation > NuA4 histone acetyltransferase complex

Genes assigned to this bin (3):
- Soltu.DM.01G028200
- PGSC0003DMG400010827
- Soltu.DM.02G018190
